Organism: Malus domestica
Source: MapMan bin assignment (PLAZA 5.0)

Genes assigned to this bin (4):
MD00G1166800, MD01G1114500, MD01G1114600, MD07G1182600

MapMan bin: RNA biosynthesis > RNA polymerase II-dependent transcription > transcription elongation > ELONGATOR transcription elongation complex > component ELP6
Identifier: 15.3.5.2.6
Parent bin: RNA biosynthesis > RNA polymerase II-dependent transcription > transcription elongation > ELONGATOR transcription elongation complex
